Coenzyme F420 biosynthesis in Cellulomonas terrae

Class: Cofactor biosynthesis. Proteins placed by automatic annotation (unreviewed entries).

Member: phosphoenolpyruvate guanylyltransferase (EC 2.7.7.105). Genes: cofC (CTE05_32890, A0A511JNY2)
  phosphoenolpyruvate + GTP + H(+) = enolpyruvoyl-2-diphospho-5'-guanosine + diphosphate [RHEA:30519]
